Organism: Brassica napus
Source: MapMan bin assignment (PLAZA 5.0)

Genes assigned to this bin (11):
A06p19880, C03p71950, A03p47410, A03p47340, C01p32620, C01p35440, A03p47320, A01p27790, A03p47380, A01p27930, A01p27720

MapMan bin: Lipid metabolism > lipid trafficking > fatty acid transporter (ABCA)
Identifier: 5.8.5
Parent bin: Lipid metabolism > lipid trafficking
